Carbohydrate-active enzymes of one genome, by CAZy family (locus or protein name [GenBank protein]).
Glycoside Hydrolases (GH) in 47 proteins; GlycosylTransferases (GT) in 46 proteins; Polysaccharide Lyases (PL) in 9 proteins; Carbohydrate Esterases (CE) in 4 proteins; Carbohydrate-Binding Modules (CBM) in 10 proteins

GH2
  EJ994_10405 [AZQ59196.1]
GH3
  EJ994_06810 [AZQ58529.1]
  EJ994_10325 [AZQ59180.1]
  EJ994_11295 [AZQ59364.1]
  EJ994_06655 [AZQ60541.1]
  EJ994_04305 [AZQ58064.1]
GH5
  EJ994_07400 [AZQ58635.1]
  EJ994_10175 [AZQ59156.1]
  EJ994_11260 [AZQ59357.1]
GH10
  EJ994_11290 [AZQ59363.1]
GH13
  EJ994_15915 [AZQ60216.1]
  EJ994_02150 [AZQ57665.1]
  EJ994_14525 [AZQ59954.1]
  EJ994_03525 [AZQ57915.1]
  EJ994_10560 [AZQ59224.1]
GH15
  EJ994_03190 [AZQ57855.1]
GH16
  EJ994_02590 [AZQ57747.1]
GH18
  EJ994_16390 [AZQ60639.1]
GH20
  EJ994_07905 [AZQ58730.1]
GH23
  EJ994_03360 [AZQ57889.1]
GH23+CBM50+CBM50
  EJ994_13155 [AZQ60607.1]
GH31
  EJ994_02215 [AZQ57678.1]
GH32
  EJ994_16155 [AZQ60262.1]
GH65
  EJ994_15910 [AZQ60215.1]
GH73+CBM50
  EJ994_16890 [AZQ60396.1]
GH78
  EJ994_10240 [AZQ59165.1]
  EJ994_10195 [AZQ59159.1]
  EJ994_10315 [AZQ59178.1]
GH88
  EJ994_10410 [AZQ59197.1]
GH92
  EJ994_10975 [AZQ59303.1]
GH105
  EJ994_10330 [AZQ59181.1]
GH106
  EJ994_10255 [AZQ59168.1]
  EJ994_10265 [AZQ60577.1]
  EJ994_10310 [AZQ59177.1]
  EJ994_10290 (fragment) [AZQ59174.1]
GH109
  EJ994_10920 [AZQ59293.1]
GH113
  EJ994_02795 [AZQ57781.1]
  EJ994_16110 [AZQ60254.1]
GH130
  EJ994_10965 [AZQ59301.1]
GH163
  EJ994_16385 [AZQ60305.1]
GH166
  EJ994_12055 [AZQ59502.1]
GH171
  EJ994_08930 [AZQ60560.1]
GH191
  EJ994_12070 [AZQ59505.1]
GHnc
  EJ994_08755 [AZQ58891.1]
  EJ994_06575 [AZQ58487.1]
GT2
  EJ994_06570 [AZQ58486.1]
  EJ994_05730 [AZQ58327.1]
  EJ994_07385 [AZQ58633.1]
  EJ994_06050 [AZQ58387.1]
  EJ994_03900 [AZQ57988.1]
  EJ994_15580 [AZQ60151.1]
  EJ994_09505 [AZQ59032.1]
  EJ994_07845 [AZQ58718.1]
  EJ994_02950 [AZQ57808.1]
  EJ994_11740 [AZQ60590.1]
  EJ994_16075 [AZQ60247.1]
  EJ994_06615 [AZQ60540.1]
  EJ994_04790 [AZQ58156.1]
  EJ994_07935 [AZQ58736.1]
  EJ994_16080 [AZQ60248.1]
  EJ994_13705 [AZQ59800.1]
  EJ994_03325 [AZQ57882.1]
  EJ994_07940 [AZQ58737.1]
  EJ994_12355 [AZQ59560.1]
  EJ994_16135 [AZQ60258.1]
GT4
  EJ994_06520 [AZQ58476.1]
  EJ994_06650 (BshA) [AZQ58501.1]
  EJ994_06515 [AZQ58475.1]
  EJ994_12065 [AZQ59504.1]
  EJ994_06535 [AZQ58479.1]
  EJ994_06485 [AZQ58469.1]
  EJ994_06530 [AZQ58478.1]
  EJ994_06505 [AZQ58473.1]
  EJ994_06490 [AZQ58470.1]
GT5
  EJ994_15065 (fragment) [AZQ60053.1]
  EJ994_09095 [AZQ58954.1]
GT9
  EJ994_13015 (fragment) [AZQ60604.1]
GT19
  EJ994_16280 [AZQ60284.1]
GT20
  EJ994_03185 [AZQ57854.1]
GT28
  EJ994_00825 (MurG) [AZQ57419.1]
GT30
  EJ994_10135 [AZQ59148.1]
GT51
  EJ994_01770 [AZQ57591.1]
  EJ994_12750 [AZQ59633.1]
GT119
  EJ994_16315 [AZQ60291.1]
  EJ994_00820 [AZQ57418.1]
GT121
  EJ994_06590 [AZQ58490.1]
GTnc
  EJ994_13060 [AZQ59688.1]
  EJ994_13080 [AZQ59692.1]
  EJ994_04755 [AZQ60522.1]
  EJ994_07405 [AZQ58636.1]
  EJ994_06130 [AZQ58403.1]
PL1
  EJ994_06495 [AZQ58471.1]
PL6
  EJ994_16730 [AZQ60371.1]
PL17
  EJ994_16720 [AZQ60369.1]
PL28
  EJ994_00490 [AZQ57357.1]
PL37
  EJ994_10235 [AZQ59164.1]
PL38
  EJ994_10335 [AZQ59182.1]
  EJ994_10400 [AZQ59195.1]
PL40
  EJ994_10245 [AZQ59166.1]
  EJ994_10215 [AZQ59160.1]
CE4
  EJ994_11715 [AZQ59442.1]
CE11
  EJ994_05045 [AZQ58207.1]
CE14
  EJ994_05320 (Bshb1) [AZQ58255.1]
CE20
  EJ994_10190 [AZQ59158.1]
CBM32
  EJ994_02255 [AZQ57685.1]
CBM48+GH13
  EJ994_02210 (GlgB) [AZQ57677.1]
CBM50
  EJ994_02270 [AZQ57688.1]
CBM50+CBM50+CBM50+CBM50
  EJ994_01985 [AZQ57633.1]
CBM102+CBM102+CBM102
  EJ994_11285 [AZQ59362.1]
CBM102+GH16
  EJ994_08515 (fragment) [AZQ60556.1]
CBMnc
  EJ994_07810 [AZQ58711.1]
  EJ994_10270 [AZQ59170.1]

Name of this entry: Maribacter sp. MJ134.